# Biosynthesis of unsaturated fatty acids - Corynebacterium lactis
KEGG pathway clw01040
Organism: Corynebacterium lactis (Prokaryotes > Bacteria > Actinomycetota > Corynebacterium)
The steps and any description are KEGG's general ones. This genome's genes are matched to them by orthology.
Class: Metabolism > Lipid metabolism

[Reactions]
* (6Z,9Z,12Z,15Z,18Z,21Z)-Tetracosahexaenoyl-CoA => (2E,6Z,9Z,12Z,15Z,18Z,21Z)-Tetracosaheptaenoyl-CoA. (6Z,9Z,12Z,15Z,18Z,21Z)-Tetracosahexaenoyl-CoA + Oxygen <=> (2E,6Z,9Z,12Z,15Z,18Z,21Z)-Tetracosaheptaenoyl-CoA + Hydrogen peroxide (R07934, EC 1.3.3.6). Catalysed by acyl-CoA oxidase: CLAC_01150.
* (6Z,9Z,12Z,15Z,18Z)-Tetracosapentaenoyl-CoA => (2E,6Z,9Z,12Z,15Z,18Z)-Tetracosahexaenoyl-CoA. (6Z,9Z,12Z,15Z,18Z)-Tetracosapentaenoyl-CoA + Oxygen <=> (2E,6Z,9Z,12Z,15Z,18Z)-Tetracosahexaenoyl-CoA + Hydrogen peroxide (R07950, EC 1.3.3.6). Catalysed by acyl-CoA oxidase: CLAC_01150.
* Palmitoyl-CoA => Hexadecanoic acid. Palmitoyl-CoA + H2O <=> CoA + Hexadecanoic acid (R01274, EC 3.1.2.20). Catalysed by acyl-CoA thioesterase II: CLAC_05865.
* Links Stearoyl-CoA and Oleoyl-CoA. Stearoyl-CoA + NADPH + H+ + Oxygen <=> Oleoyl-CoA + NADP+ + 2 H2O (R12048, EC 1.14.19.-). Catalysed by NADPH-dependent stearoyl-CoA 9-desaturase: CLAC_02865; stearoyl-CoA 9-desaturase NADPH oxidoreductase: CLAC_02860.
